Organism: Rattus norvegicus (translated from human by orthology)

Regulation collected from pathway and interaction resources:
A6HC66 regulates transcription of [this gene product] [HTRIdb; PMID 19828020]
Myc (Myc proto-oncogene protein) induces transcription of [this gene product] [DoRothEA-A, HTRI, HTRIdb, RegNetwork, TRED, DoRothEA confidence A; PMID 12695333]
Binding partners, no direction known: Cftr [HINT, SPIKE; PMID 17110338, 29924966, 17145710]; Ctsb [HINT, HPRD; PMID 11514663, 14503883]; Ctsh [HINT, HPRD; PMID 11514663, 33961781]

Target: Cstb
Identifier: P01041
Protein name: Cystatin-B